Entner-Doudoroff pathway in Sphingomonas montanisoli

Class: Carbohydrate metabolism. Proteins placed by automatic annotation (unreviewed entries).

Member: phosphogluconate dehydratase (EC 4.2.1.12). Genes: edd (FYJ91_11800, A0A5D9C3Y6), edd (FYJ91_14560, A0A5D9C565)
  6-phospho-D-gluconate = 2-dehydro-3-deoxy-6-phospho-D-gluconate + H2O [RHEA:17277]
